Organism: Zancudomyces culisetae. Proteins placed by automatic annotation (unreviewed entries).

Sub-pathway: nicotinate D-ribonucleotide from nicotinate
Step 1 of 1: nicotinate phosphoribosyltransferase (EC 6.3.4.21). Genes: AX774_g7045 (A0A1R1PF04)
  5-phospho-alpha-D-ribose 1-diphosphate + nicotinate + ATP + H2O = nicotinate beta-D-ribonucleotide + ADP + phosphate + diphosphate [RHEA:36163]

Sub-pathway: quinolinate from L-kynurenine
Step 1 of 3: kynurenine 3-monooxygenase (EC 1.14.13.9). Genes: BNA4 (AX774_g119, A0A1R1PZ61), BNA4 (AX774_g140, A0A1R1PZ78)
  L-kynurenine + NADPH + O2 + H(+) = 3-hydroxy-L-kynurenine + NADP(+) + H2O [RHEA:20545]
Step 2 of 3: kynureninase (EC 3.7.1.3). Genes: BNA5 (AX774_g5010, A0A1R1PKP7)
  L-kynurenine + H2O = anthranilate + L-alanine + H(+) [RHEA:16813]
  3-hydroxy-L-kynurenine + H2O = 3-hydroxyanthranilate + L-alanine + H(+) [RHEA:25143]
Step 3 of 3: 3-hydroxyanthranilate 3,4-dioxygenase (EC 1.13.11.6). Genes: BNA1 (AX774_g2671, A0A1R1PS97)
  3-hydroxyanthranilate + O2 = (2Z,4Z)-2-amino-3-carboxymuconate 6-semialdehyde [RHEA:17953]

Sub-pathway: nicotinate D-ribonucleotide from quinolinate
Step 1 of 1: nicotinate-nucleotide diphosphorylase (carboxylating) (EC 2.4.2.19). Genes: AX774_g6443 (A0A1R1PGL0)
  nicotinate beta-D-ribonucleotide + CO2 + diphosphate = quinolinate + 5-phospho-alpha-D-ribose 1-diphosphate + 2 H(+) [RHEA:12733]

Not placed at a step:
Other members. Genes: AX774_g264 (A0A1R1PZ25)

Pathway: NAD(+) biosynthesis (cofactor biosynthesis) in Zancudomyces culisetae.
